Cellular respiration > oxidative phosphorylation > cytochrome c > CCM cytochrome c maturation system (system I) > CcmABC complex > ATP-binding component CcmA
Glycine max, MapMan bin assignment (MapMan store resource 533)

Identifier: 2.4.4.2.1.1
Parent bin: Cellular respiration > oxidative phosphorylation > cytochrome c > CCM cytochrome c maturation system (system I) > CcmABC complex

Genes assigned to this bin (1):
- LOC100796586 (ABC transporter I family member 1-like)
